Glyoxylate and dicarboxylate metabolism in uncultured Gardnerella sp.
Subsystem of 293424.21 (emmamglass/bacterialvaginosis_interactions), a genome-scale metabolic model of uncultured Gardnerella sp.. It holds 4 reactions and 6 genes.
The model file names no subsystems; reactions are grouped by the subsystem or pathway that their identifiers have in BiGG, VMH, KEGG or MetaCyc, so a group may be only a fragment of its pathway.
The model names genes by KEGG entries, such as lwi:UE46_00685. These are probably homologs, not this organism's own genes.

reaction | equation | compartment | EC | gene rule | PMID
rxn35247_c: Phosphoglycolate Phosphatase, Glyoxysomal | 2-Phosphoglycolate + H2O → Glycolate + Phosphate | cytosol | 3.1.3.18 | lwi:UE46_00685 | -
rxn34300_c: Glycolate dehydrogenase (NAD) | NAD + Glycolate ⇌ Glyoxalate + NADH + H+ | cytosol | 1.1.1.26, 1.1.1.29, 1.1.99.14 | mhw:ACT01_07105 or lff:LBFF_0171 | -
rxn18964_c: 2-Keto-4-Hydroxyglutaric Aldolase | 4-Hydroxy-2-oxoglutarate ⇌ Pyruvate + Glyoxalate | cytosol | 4.1.3.16, 4.1.3.42 | lkl:DKL58_01410 | -
rxn19763_c: Aminomethyltransferase | NAD + Glycine + Tetrahydrofolate ⇌ NADH + CO2 + NH3 + 5-10-Methylenetetrahydrofolate | cytosol | 1.4.4.2, 1.8.1.4, 2.1.2.10 | lre:Lreu_0634 or lor:AYI71_00265 | -